Organism: Pisum sativum
Source: MapMan bin assignment (PLAZA 5.0)

Genes assigned to this bin (1):
- Psat5g213680

MapMan bin: Cell cycle organisation > mitosis and meiosis > meiotic recombination > meiotic crossover > class II interference-insensitive crossover pathway > MUS81-dependent pathway > MUS81-EME1 Holliday junction cleavage heterodimer > component MUS81
Identifier: 13.3.5.5.2.1.1.1
Parent bin: Cell cycle organisation > mitosis and meiosis > meiotic recombination > meiotic crossover > class II interference-insensitive crossover pathway > MUS81-dependent pathway > MUS81-EME1 Holliday junction cleavage heterodimer
